Organism: Aquilegia oxysepala
Source: MapMan bin assignment (PLAZA 5.0)

Genes assigned to this bin (2):
- Aqoxy3G03966
- Aqoxy3G00439

MapMan bin: RNA biosynthesis > RNA polymerase II-dependent transcription > transcription initiation > SNAP snRNA transcription factor complex > component SNAPC4
Identifier: 15.3.3.7.3
Parent bin: RNA biosynthesis > RNA polymerase II-dependent transcription > transcription initiation > SNAP snRNA transcription factor complex
